One subsystem of AGORA2 Erysipelotrichaceae bacterium 6 1 45, a genome-scale metabolic model of Erysipelotrichaceae bacterium 6 1 45, version 2.01: 11 reactions and 2 genes.

1. Cobinamide adenyltransferase, EC 2.5.1.17
   ATP + Cobinamide + proton <=> Adenosyl cobinamide + triphosphate(5-)  (cytosol)
   Genes: HMPREF0981_RS04240

2. Adenosyl cobinamide kinase, EC 2.7.1.156
   Adenosyl cobinamide + ATP => Adenosyl cobinamide phosphate + ADP + proton  (cytosol)

3. Adenosyl cobinamide phosphate guanyltransferase, EC 2.7.1.156
   Adenosyl cobinamide phosphate + GTP + proton => Adenosine-GDP-cobinamide + Diphosphate  (cytosol)

4. Adenosylcobalamin 5-phosphate synthase, EC 3.1.3.73
   Adenosine-GDP-cobinamide + N1-(alpha-D-ribosyl)-5,6-dimethylbenzimidazole => Adenosylcobalamin + GMP + proton  (cytosol)

5. Oxygen Independent coproporphyrinogen-III oxidase, EC 1.3.99.22
   2 S-Adenosyl-L-methionine + Coproporphyrinogen III => 2 Carbon dioxide + 2 5-Deoxyadenosine + 2 L-methionine + Protoporphyrinogen IX  (cytosol)

6. cob(I)yrinic acid a,c-diamide adenosyltransferase, EC 2.5.1.17
   ATP + Cob(I)yrinate a,c diamide + proton => Adenosyl cobyrinate diamide + triphosphate(5-)  (cytosol)
   Genes: HMPREF0981_RS04240

7. alpha-ribazole 5-phosphate phosphatase, EC 3.1.3.-
   N1-(5-Phospho-alpha-D-ribosyl)-5,6-dimethylbenzimidazole + Water => hydrogenphosphate + N1-(alpha-D-ribosyl)-5,6-dimethylbenzimidazole  (cytosol)

8. S adenosyl L methionine uroporphyrinogen III C methyltransferase
   S-Adenosyl-L-methionine + Uroporphyrinogen III <=> S-Adenosyl-L-homocysteine + proton + Precorrin 1  (cytosol)
   Genes: HMPREF0981_RS08915

9. S adenosyl L methionine precorrin 1 C methyltransferase
   S-Adenosyl-L-methionine + Precorrin 1 <=> S-Adenosyl-L-homocysteine + dihydrosirohydrochlorin  (cytosol)
   Genes: HMPREF0981_RS08915

10. sirohydrochlorin dehydrogenase (NAD), EC 1.3.1.76, 2.1.1.107
   dihydrosirohydrochlorin + Nicotinamide adenine dinucleotide => proton + Nicotinamide adenine dinucleotide - reduced + sirohydrochlorin  (cytosol)

11. sirohydrochlorin ferrochelatase, EC 2.1.1.107, 1.3.1.76, 4.99.1.4
   Fe2+ + sirohydrochlorin => 3 proton + Siroheme  (cytosol)

Subsystem: Vitamin B12 metabolism